FAD biosynthesis in Desulfovibrio ferrophilus

Class: Cofactor biosynthesis. Proteins placed by automatic annotation (unreviewed entries).

Sub-pathway: FAD from FMN
Step 1 of 1: FAD synthase (EC 2.7.7.2); riboflavin kinase (EC 2.7.1.26). Genes: DFE_2795 (A0A2Z6B214)
  FMN + ATP + H(+) = FAD + diphosphate [RHEA:17237]
  riboflavin + ATP = FMN + ADP + H(+) [RHEA:14357]
